Pentose and glucuronate interconversion in Rhizobium gallicum bv. gallicum R602sp

Class: Carbohydrate metabolism. Proteins placed by automatic annotation (unreviewed entries).

Member: glucuronate isomerase (EC 5.3.1.12). Genes: uxaC (RGR602_CH00098, A0A0B4WVE3)
  D-glucuronate = D-fructuronate [RHEA:13049]
Member: mannonate dehydratase (EC 4.2.1.8). Genes: RGR602_PC01468 (A0A0B4XBY0), uxuA (RGR602_PC02360, A0A0B4XEC3)
  D-mannonate = 2-dehydro-3-deoxy-D-gluconate + H2O [RHEA:20097]
